Galactose metabolism in unclassified Alistipes (metagenomic species pangenome msp_1841)
Subsystem of Gut microbiome atlas model msp_1841, a genome-scale metabolic model of unclassified Alistipes (metagenomic species pangenome msp_1841). It holds 7 reactions.
The model file names no subsystems; reactions are grouped by the subsystem or pathway that their identifiers have in BiGG, VMH, KEGG or MetaCyc, so a group may be only a fragment of its pathway.

- UDP-glucose <=> UDP-galactose in the cytosol. UDPglucose 4-epimerase (EC 5.1.3.2), no gene assigned.
- UDP-glucose + D-Galactose 1-phosphate <=> UDP-galactose + Glucose-1-phosphate in the cytosol. UDPglucose:alpha-D-galactose-1-phosphate uridylyltransferase (EC 2.7.7.12), no gene assigned.
- H2O + Sucrose => D-Glucose + D-Fructose in the cytosol. alpha-D-Glucoside glucohydrolase (EC 3.2.1.20, 3.2.1.26, 3.2.1.48), no gene assigned.
- ATP + D-Tagatose 6-phosphate => ADP + D-Tagatose 1,6-biphosphate in the cytosol. ATP:D-tagatose-6-phosphate 1-phosphotransferase (EC 2.7.1.11, 2.7.1.144, 2.7.1.145, 2.7.1.56), no gene assigned.
- ITP + D-Tagatose 6-phosphate <=> IDP + D-Tagatose 1,6-biphosphate in the cytosol. ITP:D-Tagatose 6-phosphate 1-phosphotransferase (EC 2.7.1.11), no gene assigned.
- CTP + D-Tagatose 6-phosphate => CDP + D-Tagatose 1,6-biphosphate in the cytosol. CTP:D-Tagatose 6-phosphate 1-phosphotransferase (EC 2.7.1.11), no gene assigned.
- UTP + D-Tagatose 6-phosphate => UDP + D-Tagatose 1,6-biphosphate in the cytosol. UTP:D-Tagatose 6-phosphate 1-phosphotransferase (EC 2.7.1.11), no gene assigned.